Pathway: Sulfur metabolism - Stenomitos frigidus
KEGG pathway sfri00920
Organism: Stenomitos frigidus (Prokaryotes > Bacteria > Cyanobacteriota > Stenomitos)
The steps and any description are KEGG's general ones. This genome's genes are matched to them by orthology.
Only part of this genome's gene assignments is listed here.
Class: Metabolism > Energy metabolism

Assimilatory sulfate reduction, sulfate => H2S (module M00176, partly present):
1. Sulfate <=> Adenylyl sulfate. ATP + Sulfate <=> Diphosphate + Adenylyl sulfate (R00529, EC 2.7.7.4). Catalysed by sulfate adenylyltransferase: sat (RBJ76_12950).
2. Adenylyl sulfate => 3'-Phosphoadenylyl sulfate. Reaction R00509.
3. 3'-Phosphoadenylyl sulfate => Sulfite. Thioredoxin + 3'-Phosphoadenylyl sulfate <=> Thioredoxin disulfide + Sulfite + Adenosine 3',5'-bisphosphate (R02021, EC 1.8.4.8). Catalysed by phosphoadenosine phosphosulfate reductase: cysH (RBJ76_28425).
4. Sulfite <=> Hydrogen sulfide. Hydrogen sulfide + 6 Oxidized ferredoxin + 3 H2O <=> Sulfite + 6 Reduced ferredoxin + 6 H+ (R00859, EC 1.8.7.1). Catalysed by sulfite reductase (ferredoxin): sir (RBJ76_19095).

Further reactions:
- L-Serine => O-Acetyl-L-serine. L-Serine + Acetyl-CoA <=> O-Acetyl-L-serine + CoA (R00586, EC 2.3.1.30). Catalysed by serine O-acetyltransferase: cysE (RBJ76_05745).
- 3'-Phosphoadenylyl sulfate => Adenylyl sulfate. 3'-Phosphoadenylyl sulfate + H2O <=> Adenylyl sulfate + Orthophosphate (R00508, EC 3.1.3.7). Catalysed by 3'(2'), 5'-bisphosphate nucleotidase: RBJ76_27325.
- L-Homoserine => O-Succinyl-L-homoserine. Succinyl-CoA + L-Homoserine <=> CoA + O-Succinyl-L-homoserine (R01777, EC 2.3.1.46). Catalysed by homoserine O-acetyltransferase/O-succinyltransferase: RBJ76_04160.

Other genes on the map:
- cysT (RBJ76_16530): sulfate/thiosulfate transport system permease protein [K02046]

Modules complete in this genome:
- Cysteine biosynthesis, serine => cysteine (M00021)
